Organism: Rattus norvegicus (translated from human by orthology)
Evidence: text mining, prediction, high-throughput screens or automatic expansion of pathway diagrams; not curated as such by hand

Text-mined or predicted regulation:
Smad7 induces transcription of [this gene product] [ExTRI; PMID 24435757]
Transcription factors without a cited paper, each regulates transcription of [this gene product]: A0A0G2K7Q3, A6IUK8, Adnp, Foxp2, Hmbox1, Onecut1, Znf24 [ReMap, DoRothEA confidence D]; A0A8I5ZMQ8, Egr1, Esr1, Ets1, Fos, Foxa1, Gata2, Gata3, Mitf, Tfap2c [PAZAR, DoRothEA confidence D]; Foxk2, Smad3 [ARACNe-GTEx, ReMap, DoRothEA confidence C]; Hnf4a [PAZAR, ReMap, DoRothEA confidence B]

Target: Smurf1
Identifier: A0A0G2K612